L-serine biosynthesis in Acetanaerobacterium elongatum

Class: Amino-acid biosynthesis. Proteins placed by automatic annotation (unreviewed entries).

Sub-pathway: L-serine from 3-phospho-D-glycerate
Step 1 of 3: phosphoglycerate dehydrogenase (EC 1.1.1.95); 2-oxoglutarate reductase (EC 1.1.1.399). Genes: SAMN05192585_11289 (A0A1G9Z5X0)
  (2R)-3-phosphoglycerate + NAD(+) = 3-phosphooxypyruvate + NADH + H(+) [RHEA:12641]
  (R)-2-hydroxyglutarate + NAD(+) = 2-oxoglutarate + NADH + H(+) [RHEA:49612]
Step 2 of 3: phosphoserine transaminase (EC 2.6.1.52). Genes: serC (SAMN05192585_11291, A0A1G9Z4I2)
  O-phospho-L-serine + 2-oxoglutarate = 3-phosphooxypyruvate + L-glutamate [RHEA:14329]
  4-(phosphooxy)-L-threonine + 2-oxoglutarate = (R)-3-hydroxy-2-oxo-4-phosphooxybutanoate + L-glutamate [RHEA:16573]
